Sec pathway in Anaerolineaceae bacterium oral taxon 439 W11661

Genome GCA_001717545.1 (Chloroflexota); 6 of 9 orthologous groups present.

- SecA, Preprotein translocase subunit SecA (COG0653): BEQ56_02125 (AOH42383.1, 1400 aa)
- SecE, Preprotein translocase subunit SecE (COG0690): BEQ56_02545 (AOH44367.1, 57 aa)
- SecY, Preprotein translocase subunit SecY (COG0201): BEQ56_12430 (AOH44207.1, 445 aa)
- Srp, Signal recognition particle GTPase Srp/Ffh (COG0541): BEQ56_06595 (AOH43174.1, 439 aa)
- FtsY, Signal recognition particle GTPase FtsY (COG0552): BEQ56_09520 (AOH43691.1, 305 aa)
- YidC, Membrane protein insertase Oxa1/YidC/SpoIIIJ (COG0706): BEQ56_05070 (AOH42900.1, 309 aa)
Not found in this genome: SecB (COG1952), SecG (COG1314), Oxa1 (COG1422)
